Organism: Jeotgalibacillus campisalis. Proteins placed by automatic annotation (unreviewed entries).

Sub-pathway: L-ornithine and urea from L-arginine
Step 1 of 1: arginase (EC 3.5.3.1). Genes: KR50_06900 (A0A0C2W5B2)
  L-arginine + H2O = urea + L-ornithine [RHEA:20569]

Pathway: urea cycle (nitrogen metabolism) in Jeotgalibacillus campisalis.
